A KEGG organism pathway
Organism: Oceanidesulfovibrio marinus (Prokaryotes > Bacteria > Thermodesulfobacteriota > Oceanidesulfovibrio)
Derived from the reference map by orthology, which does not show that the pathway is active here.

## Reaction sequence 1 (genes listed for only part of it)
1. Triacylglycerol => 1,2-Diacyl-sn-glycerol. Triacylglycerol + H2O <=> 1,2-Diacyl-sn-glycerol + Fatty acid (R02250, EC 3.1.1.3). Catalysed by triacylglycerol lipase: E8L03_03985.
2. 1,2-Diacyl-sn-glycerol => 1-Acylglycerol. 1,2-Diacyl-sn-glycerol + H2O <=> 1-Acylglycerol + Fatty acid (R02687, EC 3.1.1.3). Catalysed by triacylglycerol lipase: E8L03_03985.
3. 1-Acylglycerol => Glycerol. Reaction R01351. No gene is listed for this step.

## Further reactions
* 1-Acyl-sn-glycerol 3-phosphate => Phosphatidate. Phosphatidate + CoA <=> 1-Acyl-sn-glycerol 3-phosphate + Acyl-CoA (R02241, EC 2.3.1.51). Catalysed by 1-acyl-sn-glycerol-3-phosphate acyltransferase: E8L03_09510.
* Glycerol => sn-Glycerol 3-phosphate. ATP + Glycerol <=> ADP + sn-Glycerol 3-phosphate (R00847, EC 2.7.1.30). Catalysed by glycerol kinase: glpK (E8L03_18775).
* Acyl phosphate + sn-Glycerol 3-phosphate => 1-Acyl-sn-glycerol 3-phosphate. Acyl phosphate + sn-Glycerol 3-phosphate <=> 1-Acyl-sn-glycerol 3-phosphate + Orthophosphate (R12241, EC 2.3.1.275). Catalysed by acyl phosphate:glycerol-3-phosphate acyltransferase: plsY (E8L03_13595).
* Glycerol <=> Glycerone. Glycerol + NAD+ <=> Glycerone + NADH + H+ (R01034, EC 1.1.1.6). Catalysed by glycerol dehydrogenase: E8L03_12820.
* D-Glyceraldehyde <=> D-Glycerate. D-Glyceraldehyde + NAD+ + H2O <=> D-Glycerate + NADH + H+ (R01752, EC 1.2.1.3). Catalysed by aldehyde dehydrogenase (NAD+): E8L03_11520.
* Acyl-[acyl-carrier protein] => Acyl phosphate. Acyl-[acyl-carrier protein] + Orthophosphate <=> Acyl phosphate + Acyl-carrier protein (R12240, EC 2.3.1.274). Catalysed by phosphate acyltransferase: plsX (E8L03_06595).

Name of this pathway: Glycerolipid metabolism - Oceanidesulfovibrio marinus
KEGG pathway dms00561
Class: Metabolism > Lipid metabolism
